D-alanine biosynthesis in Vibrio caribbeanicus ATCC BAA-2122

Class: Amino-acid biosynthesis. Proteins placed by automatic annotation (unreviewed entries).

Sub-pathway: D-alanine from L-alanine
Step 1 of 1: alanine racemase (EC 5.1.1.1). Genes: alr (VIBC2010_08003, E3BGC8)
  L-alanine = D-alanine [RHEA:20249]
